Steroid biosynthesis - Alnus glutinosa (common alder)
KEGG pathway aglu00100
Organism: Alnus glutinosa (common alder) (Eukaryotes > Plants > Eudicots > Birch family)
The steps and any description are KEGG's general ones. This genome's genes are matched to them by orthology.
Class: Metabolism > Lipid metabolism

## Phytosterol biosynthesis, squalene 2,3-epoxide => campesterol/sitosterol (module M00917, complete in this genome)
(1) (S)-2,3-Epoxysqualene <=> Cycloartenol (R03200, EC 5.4.99.8). Catalysed by cycloartenol synthase: 133862412, 133862416, 133865867, 133865890.
(2) Cycloartenol => 24-Methylidenecycloartanol. Cycloartenol + S-Adenosyl-L-methionine <=> 24-Methylidenecycloartanol + S-Adenosyl-L-homocysteine (R07481, EC 2.1.1.41). Catalysed by sterol 24-C-methyltransferase: 133879284, 133880094, 133880295, 133880389, 133882289.
(3) 24-Methylidenecycloartanol => 3beta-Hydroxy-4beta,14alpha-dimethyl-9beta,19-cyclo-5alpha-ergost-24(24(1))-en-4alpha-carboxylate. 24-Methylidenecycloartanol + 6 Ferrocytochrome b5 + 3 Oxygen + 6 H+ <=> 3beta-Hydroxy-4beta,14alpha-dimethyl-9beta,19-cyclo-5alpha-ergost-24(24(1))-en-4alpha-carboxylate + 6 Ferricytochrome b5 + 4 H2O (R12377, EC 1.14.18.10). Catalysed by plant 4,4-dimethylsterol C-4alpha-methyl-monooxygenase: 133855026.
(4) 3beta-Hydroxy-4beta,14alpha-dimethyl-9beta,19-cyclo-5alpha-ergost-24(24(1))-en-4alpha-carboxylate => Cycloeucalenone. 3beta-Hydroxy-4beta,14alpha-dimethyl-9beta,19-cyclo-5alpha-ergost-24(24(1))-en-4alpha-carboxylate + NAD+ <=> Cycloeucalenone + NADH + CO2 + H+ (R12371, EC 1.1.1.418). Catalysed by plant 3beta-hydroxysteroid-4alpha-carboxylate 3-dehydrogenase: 133861622, 133879008.
(5) Cycloeucalenone => Cycloeucalenol. Reaction R12399. No gene is listed for this step.
(6) Cycloeucalenol <=> Obtusifoliol (R03775, EC 5.5.1.9). Catalysed by cycloeucalenol cycloisomerase: 133875338.
(7) Obtusifoliol => 4alpha-Methyl-5alpha-ergosta-8,14,24(28)-trien-3beta-ol. Obtusifoliol + 3 [Reduced NADPH---hemoprotein reductase] + 3 Oxygen <=> 4alpha-Methyl-5alpha-ergosta-8,14,24(28)-trien-3beta-ol + Formate + 3 [Oxidized NADPH---hemoprotein reductase] + 4 H2O (R05731, EC 1.14.14.154). Catalysed by sterol 14alpha-demethylase: 133863660.
(8) 4alpha-Methyl-5alpha-ergosta-8,14,24(28)-trien-3beta-ol => 4alpha-Methylfecosterol. 4alpha-Methyl-5alpha-ergosta-8,14,24(28)-trien-3beta-ol + NADPH + H+ <=> 4alpha-Methylfecosterol + NADP+ (R07483, EC 1.3.1.70). Catalysed by Delta14-sterol reductase: 133874297.
(9) 4alpha-Methylfecosterol <=> 24-Methylenelophenol (R07484, EC 5.3.3.5). Catalysed by cholestenol Delta-isomerase: 133863524.
(10) 24-Methylenelophenol => 24-Ethylidenelophenol. S-Adenosyl-L-methionine + 24-Methylenelophenol <=> S-Adenosyl-L-homocysteine + 24-Ethylidenelophenol (R05776, EC 2.1.1.143). Catalysed by 24-methylenesterol C-methyltransferase: 133870484.
(11) 24-Ethylidenelophenol => 4alpha-Carboxy-stigmasta-7,24(24(1))-dien-3beta-ol. 24-Ethylidenelophenol + 6 Ferrocytochrome b5 + 3 Oxygen + 6 H+ <=> 4alpha-Carboxy-stigmasta-7,24(24(1))-dien-3beta-ol + 6 Ferricytochrome b5 + 4 H2O (R12379, EC 1.14.18.11). Catalysed by plant 4alpha-monomethylsterol monooxygenase: 133876968.
(12) 4alpha-Carboxy-stigmasta-7,24(24(1))-dien-3beta-ol => Avenastenone. 4alpha-Carboxy-stigmasta-7,24(24(1))-dien-3beta-ol + NAD+ <=> Avenastenone + NADH + CO2 + H+ (R12376, EC 1.1.1.418). Catalysed by plant 3beta-hydroxysteroid-4alpha-carboxylate 3-dehydrogenase: 133861622, 133879008.
(13) Avenastenone => Delta7-Avenasterol. Reaction R12401. No gene is listed for this step.
(14) Delta7-Avenasterol => 5-Dehydroavenasterol. Delta7-Avenasterol + 2 Ferrocytochrome b5 + Oxygen + 2 H+ <=> 5-Dehydroavenasterol + 2 Ferricytochrome b5 + 2 H2O (R07486, EC 1.14.19.20). Catalysed by Delta7-sterol 5-desaturase: 133859287.
(15) 5-Dehydroavenasterol <=> Isofucosterol (R07487, EC 1.3.1.21). Catalysed by 7-dehydrocholesterol reductase: 133862250.
(16) Isofucosterol => beta-Sitosterol. Isofucosterol + NADPH + H+ <=> beta-Sitosterol + NADP+ (R07488, EC 1.3.1.-). Catalysed by Delta24-sterol reductase: 133871010.
(17) From the product of step 9: 24-Methylenelophenol => 3beta-Hydroxyergosta-7,24(24(1))-dien-4alpha-carboxylate. 24-Methylenelophenol + 6 Ferrocytochrome b5 + 3 Oxygen + 6 H+ <=> 3beta-Hydroxyergosta-7,24(24(1))-dien-4alpha-carboxylate + 6 Ferricytochrome b5 + 4 H2O (R12378, EC 1.14.18.11). Catalysed by plant 4alpha-monomethylsterol monooxygenase: 133876968.
(18) 3beta-Hydroxyergosta-7,24(24(1))-dien-4alpha-carboxylate => Episterone. 3beta-Hydroxyergosta-7,24(24(1))-dien-4alpha-carboxylate + NAD+ <=> Episterone + NADH + CO2 + H+ (R12375, EC 1.1.1.418). Catalysed by plant 3beta-hydroxysteroid-4alpha-carboxylate 3-dehydrogenase: 133861622, 133879008.
(19) Episterone => Episterol. Reaction R12400. No gene is listed for this step.
(20) Episterol => 5-Dehydroepisterol. Episterol + 2 Ferrocytochrome b5 + Oxygen + 2 H+ <=> 5-Dehydroepisterol + 2 Ferricytochrome b5 + 2 H2O (R07491, EC 1.14.19.20). Catalysed by Delta7-sterol 5-desaturase: 133859287.
(21) 5-Dehydroepisterol <=> 24-Methylenecholesterol (R07492, EC 1.3.1.21). Catalysed by 7-dehydrocholesterol reductase: 133862250.
(22) 24-Methylenecholesterol => Campesterol. 24-Methylenecholesterol + NADPH + H+ <=> Campesterol + NADP+ (R07493, EC 1.3.1.-). Catalysed by Delta24-sterol reductase: 133871010.

## Cholesterol biosynthesis, FPP => cholesterol (module M00101, partly present)
(1) trans,trans-Farnesyl diphosphate => Presqualene diphosphate. 2 trans,trans-Farnesyl diphosphate <=> Diphosphate + Presqualene diphosphate (R00702, EC 2.5.1.21). Catalysed by farnesyl-diphosphate farnesyltransferase: 133881777, 133882789.
(2) Presqualene diphosphate => Squalene. Presqualene diphosphate + NADPH + H+ <=> Diphosphate + Squalene + NADP+ (R02872, EC 2.5.1.21). Catalysed by farnesyl-diphosphate farnesyltransferase: 133881777, 133882789.
(3) Squalene => (S)-2,3-Epoxysqualene. Squalene + Oxygen + [Reduced NADPH---hemoprotein reductase] <=> (S)-2,3-Epoxysqualene + [Oxidized NADPH---hemoprotein reductase] + H2O (R02874, EC 1.14.14.17). Catalysed by squalene monooxygenase: 133852089, 133852764, 133870967, 133881771.
(4) (S)-2,3-Epoxysqualene => Lanosterol. Reaction R03199. No gene is listed for this step.
(5) Lanosterol => 4,4-Dimethyl-5alpha-cholesta-8,14,24-trien-3beta-ol. Lanosterol + 3 [Reduced NADPH---hemoprotein reductase] + 3 Oxygen <=> 4,4-Dimethyl-5alpha-cholesta-8,14,24-trien-3beta-ol + Formate + 3 [Oxidized NADPH---hemoprotein reductase] + 4 H2O (R05640, EC 1.14.14.154). Catalysed by sterol 14alpha-demethylase: 133863660.
(6) 4,4-Dimethyl-5alpha-cholesta-8,14,24-trien-3beta-ol => 14-Demethyllanosterol. 14-Demethyllanosterol + NADP+ <=> 4,4-Dimethyl-5alpha-cholesta-8,14,24-trien-3beta-ol + NADPH + H+ (R05639, EC 1.3.1.70). Catalysed by Delta14-sterol reductase: 133874297.
(7) 14-Demethyllanosterol => 4alpha-Methylzymosterol-4-carboxylate. Reaction R07509. No gene is listed for this step.
(8) 4alpha-Methylzymosterol-4-carboxylate => 3-Keto-4-methylzymosterol. Reaction R07494. No gene is listed for this step.
(9) 3-Keto-4-methylzymosterol => 4alpha-Methylzymosterol. Reaction R07495. No gene is listed for this step.
(10) 4alpha-Methylzymosterol => 4alpha-Carboxy-5alpha-cholesta-8,24-dien-3beta-ol. Reaction R12403. No gene is listed for this step.
(11) 4alpha-Carboxy-5alpha-cholesta-8,24-dien-3beta-ol => Zymosterone. Reaction R12404. No gene is listed for this step.
(12) Zymosterone => Zymosterol. Reaction R12405. No gene is listed for this step.
(13) Zymosterol <=> 5alpha-Cholest-8-en-3beta-ol. Zymosterol + NADPH + H+ <=> 5alpha-Cholest-8-en-3beta-ol + NADP+ (R07498, EC 1.3.1.72). Catalysed by Delta24-sterol reductase: 133871010.
(14) 5alpha-Cholest-8-en-3beta-ol => Lathosterol. Lathosterol <=> 5alpha-Cholest-8-en-3beta-ol (R03353, EC 5.3.3.5). Catalysed by cholestenol Delta-isomerase: 133863524.
(15) Lathosterol => 7-Dehydrocholesterol. Lathosterol + 2 Ferrocytochrome b5 + Oxygen + 2 H+ <=> 7-Dehydrocholesterol + 2 Ferricytochrome b5 + 2 H2O (R07215, EC 1.14.19.20). Catalysed by Delta7-sterol 5-desaturase: 133859287.
(16) 7-Dehydrocholesterol => Cholesterol. Cholesterol + NAD+ <=> 7-Dehydrocholesterol + NADH + H+ (R01451, EC 1.3.1.21). Catalysed by 7-dehydrocholesterol reductase: 133862250. Alternatively: Cholesterol + NADP+ <=> 7-Dehydrocholesterol + NADPH + H+ (R01456, EC 1.3.1.21). Catalysed by 7-dehydrocholesterol reductase: 133862250.

## Further reactions
Zymosterol => Fecosterol. S-Adenosyl-L-methionine + Zymosterol <=> S-Adenosyl-L-homocysteine + Fecosterol (R04427, EC 2.1.1.41). Catalysed by sterol 24-C-methyltransferase: 133879284, 133880094, 133880295, 133880389, 133882289.
beta-Sitosterol => Stigmasterol. beta-Sitosterol + NADPH + H+ + Oxygen <=> Stigmasterol + NADP+ + 2 H2O (R07489, EC 1.14.19.41). Catalysed by sterol 22-desaturase: 133867636, 133869533.
Episterol => 5,7,24(28)-Ergostatrienol. Episterol + 2 Ferrocytochrome b5 + Oxygen + 2 H+ <=> 5,7,24(28)-Ergostatrienol + 2 Ferricytochrome b5 + 2 H2O (R07505). Catalysed by Delta7-sterol 5-desaturase: 133859287.
24-Methylenecholesterol => 24-epi-Campesterol. 24-Methylenecholesterol + NADPH + H+ <=> 24-epi-Campesterol + NADP+ (R11096, EC 1.3.1.-). Catalysed by Delta24-sterol reductase: 133871010.
24-epi-Campesterol => Brassicasterol. 24-epi-Campesterol + NADPH + H+ + Oxygen <=> Brassicasterol + NADP+ + 2 H2O (R11097, EC 1.14.19.41). Catalysed by sterol 22-desaturase: 133867636, 133869533.
Lanosterol <=> 24,25-Dihydrolanosterol. Lanosterol + NADPH + H+ <=> 24,25-Dihydrolanosterol + NADP+ (R03689, EC 1.3.1.72). Catalysed by Delta24-sterol reductase: 133871010.
Lanosterol => 4,4-Dimethyl-5alpha-cholesta-8,14,24-trien-3beta-ol. Lanosterol + 6 Reduced ferredoxin + 6 H+ + 3 Oxygen <=> 4,4-Dimethyl-5alpha-cholesta-8,14,24-trien-3beta-ol + Formate + 6 Oxidized ferredoxin + 4 H2O (R12323, EC 1.14.15.36). Catalysed by sterol 14alpha-demethylase: 133863660.
14-Demethyllanosterol <=> 4,4-Dimethyl-5alpha-cholesta-8-en-3beta-ol. 14-Demethyllanosterol + NADPH + H+ <=> 4,4-Dimethyl-5alpha-cholesta-8-en-3beta-ol + NADP+ (R07499, EC 1.3.1.72). Catalysed by Delta24-sterol reductase: 133871010.
Zymosterol <=> 5alpha-Cholesta-7,24-dien-3beta-ol (R04804, EC 5.3.3.5). Catalysed by cholestenol Delta-isomerase: 133863524.
7-Dehydrodesmosterol <=> 7-Dehydrocholesterol. 7-Dehydrodesmosterol + NADPH + H+ <=> 7-Dehydrocholesterol + NADP+ (R07507, EC 1.3.1.72). Catalysed by Delta24-sterol reductase: 133871010.
Lathosterol <=> 5alpha-Cholesta-7,24-dien-3beta-ol. Lathosterol + NADP+ <=> 5alpha-Cholesta-7,24-dien-3beta-ol + NADPH + H+ (R05703, EC 1.3.1.72). Catalysed by Delta24-sterol reductase: 133871010.
Cholesterol <=> Desmosterol. Cholesterol + NADP+ <=> Desmosterol + H+ + NADPH (R01457, EC 1.3.1.72). Catalysed by Delta24-sterol reductase: 133871010.
Cholesterol ester => Cholesterol. Cholesterol ester + H2O <=> Cholesterol + Fatty acid (R01462, EC 3.1.1.13). Catalysed by lysosomal acid lipase/cholesteryl ester hydrolase: 133861219, 133882845; TAG lipase / steryl ester hydrolase / phospholipase A2 / LPA acyltransferase: 133859158, 133872752.

## Modules complete in this genome
Phytosterol biosynthesis, squalene 2,3-epoxide => campesterol/sitosterol (M00917)
